Enzyme classification > EC_1 oxidoreductases > EC_1.10 oxidoreductase acting on diphenol or related substance as donor
Musa acuminata, MapMan bin assignment (PLAZA 5.0)

Identifier: 50.1.10
Parent bin: Enzyme classification > EC_1 oxidoreductases

Genes assigned to this bin (45):
Ma01_g13490 Ma01_g22390 Ma02_g01910 Ma03_g01190 Ma03_g09440 Ma03_g09740 Ma03_g16480 Ma03_g17700 Ma03_g21910 Ma03_g22370 Ma04_g04840 Ma04_g20310 Ma04_g20320 Ma04_g34320 Ma04_g36020 Ma05_g04110 Ma05_g07290 Ma05_g11330 Ma05_g15050 Ma05_g22260 Ma05_g28930 Ma05_g30180 Ma06_g35820 Ma06_g35830 Ma06_g36600
Ma06_g37550 Ma06_g38810 Ma07_g00280 Ma07_g08950 Ma07_g11780 Ma08_g01460 Ma08_g09110 Ma08_g19530 Ma09_g04860 Ma09_g17080 Ma09_g17350 Ma09_g25480 Ma10_g01480 Ma10_g04870 Ma10_g28010 Ma10_g28550 Ma11_g03210 Ma11_g03640 Ma11_g14030 Ma11_g23350
